A KEGG organism pathway
Organism: Blastomonas fulva (Prokaryotes > Bacteria > Alphaproteobacteria > Blastomonas)
Genes are placed on KEGG's reference pathway by orthology. The organism may not use every step.

Reactions:
D-Glucose 1-phosphate => UDP-glucose. UTP + D-Glucose 1-phosphate <=> Diphosphate + UDP-glucose (R00289, EC 2.7.7.9). Catalysed by UTP--glucose-1-phosphate uridylyltransferase: B5J99_04755.
D-Glucose => D-Glucose 6-phosphate. ATP + D-Glucose <=> ADP + D-Glucose 6-phosphate (R00299, EC 2.7.1.2). Catalysed by glucokinase: B5J99_01985.
D-Glucose 6-phosphate <=> D-Fructose 6-phosphate (R00771, EC 5.3.1.9). Catalysed by glucose-6-phosphate isomerase: B5J99_14370.
UDP-glucose + D-Glucose 6-phosphate => alpha,alpha'-Trehalose 6-phosphate. UDP-glucose + alpha-D-Glucose 6-phosphate <=> UDP + alpha,alpha'-Trehalose 6-phosphate (R02737, EC 2.4.1.15). Catalysed by trehalose 6-phosphate synthase: B5J99_06320.
alpha,alpha'-Trehalose 6-phosphate => alpha,alpha-Trehalose. alpha,alpha'-Trehalose 6-phosphate + H2O <=> alpha,alpha-Trehalose + Orthophosphate (R02778, EC 3.1.3.12). Catalysed by trehalose 6-phosphate phosphatase: B5J99_06310.
Cellobiose => D-Glucose. Cellobiose + H2O <=> 2 D-Glucose (R00306, EC 3.2.1.21). Catalysed by beta-glucosidase: B5J99_16115.
Cellulose => Cellodextrin. Cellulose + H2O <=> Cellulose + Cellodextrin (R11307, EC 3.2.1.4). Catalysed by endoglucanase: B5J99_11580.
Cellodextrin => Cellobiose + D-Glucose. Cellodextrin + (n-2) H2O <=> (n-2) D-Glucose + Cellobiose (R02887, EC 3.2.1.21). Catalysed by beta-glucosidase: B5J99_16115.
Cellodextrin <=> Cellobiose (R11308, EC 3.2.1.4). Catalysed by endoglucanase: B5J99_11580.
D-Fructose => D-Fructose 6-phosphate. ATP + D-Fructose <=> ADP + D-Fructose 6-phosphate (R00760, EC 2.7.1.4). Catalysed by fructokinase: B5J99_07830.
Sucrose => Levan + D-Glucose. D-Glucose + Levan <=> Sucrose + Levan (R05140, EC 2.4.1.10). Catalysed by levansucrase: B5J99_03675, B5J99_07835.
beta-D-Glucoside => D-Glucose. beta-D-Glucoside + H2O <=> D-Glucose + ROH (R03527, EC 3.2.1.21). Catalysed by beta-glucosidase: B5J99_16115.

The pathway described above: Starch and sucrose metabolism - Blastomonas fulva
KEGG pathway bfw00500
Class: Metabolism > Carbohydrate metabolism
